Vitamins and Cofactor Biosynthesis in Siphonobacter aquaeclarae DSM 21668
Subsystem of EMBL GEMs Siphonobacter aquaeclarae DSM 21668, a genome-scale metabolic model of Siphonobacter aquaeclarae DSM 21668. It holds 3 reactions and 3 genes.
The model file names no subsystems; reactions are grouped by the subsystem or pathway that their identifiers have in BiGG, VMH, KEGG or MetaCyc, so a group may be only a fragment of its pathway.

1. Acyl Carrier Protein Synthase, EC 3.6.1.-
   Coenzyme A + H2O => 2 H+ + Pantetheine 4'-phosphate + Adenosine 3',5'-bisphosphate  (cytosol)
   Genes: WP_093209237.1

2. Oxygen Independent coproporphyrinogen-III oxidase
   2 S-Adenosyl-L-methionine + Coproporphyrinogen III + 2 Nicotinamide adenine dinucleotide phosphate - reduced + 2 Ferredoxin (oxidized form 4:2) => 2 CO2 + 2 5'-Deoxyadenosine + 2 H+ + 2 L-Methionine + 2 Nicotinamide adenine dinucleotide phosphate + Protoporphyrinogen IX + 2 Ferredoxin (reduced form 4:2)  (cytosol)
   Genes: WP_093205581.1

3. Phosphopantothenate-cysteine ligase, EC 6.3.2.5
   D-4'-Phosphopantothenate + CTP + L-Cysteine => N-((R)-4-Phosphopantothenoyl)-L-cysteine + CDP + H+ + Phosphate  (cytosol)
   Genes: WP_093208075.1